RNA processing > pre-mRNA splicing > U2-type-intron-specific major spliceosome > U5 small nuclear ribonucleoprotein particle (snRNP) > protein factor (snRNP40/U5-40kDa)
Vanilla planifolia, MapMan bin assignment (PLAZA 5.0)

Identifier: 16.2.1.4.3
Parent bin: RNA processing > pre-mRNA splicing > U2-type-intron-specific major spliceosome > U5 small nuclear ribonucleoprotein particle (snRNP)

Genes assigned to this bin (2):
- HPP92_017571
- HPP92_028318
